Organism: Bordetella pertussis 18323. Proteins placed by automatic annotation (unreviewed entries).

Sub-pathway: CDP-diacylglycerol from sn-glycerol 3-phosphate
Step 3 of 3: phosphatidate cytidylyltransferase (EC 2.7.7.41). Genes: cdsA (BN118_1081, A0A0T7CLU7)
  a 1,2-diacyl-sn-glycero-3-phosphate + CTP + H(+) = a CDP-1,2-diacyl-sn-glycerol + diphosphate [RHEA:16229]

Pathway: CDP-diacylglycerol biosynthesis (phospholipid metabolism) in Bordetella pertussis 18323.
